Organism: Olea europaea
Source: MapMan bin assignment (PLAZA 5.0)

Genes assigned to this bin (2):
- Oeu053232.1
- Oeu058996.1

MapMan bin: Phytohormone action > strigolactone > perception and signal transduction > signal transducer (MAX2)
Identifier: 11.9.2.2
Parent bin: Phytohormone action > strigolactone > perception and signal transduction
